Organism: Zea mays
Source: MapMan bin assignment (PLAZA 5.0)

Genes assigned to this bin (4):
LOC103640823, LOC103654554, LOC100285568, LOC100304373

MapMan bin: Lipid metabolism > lipid trafficking > endoplasmic reticulum-plastid lipid transfer > long-chain acyl-CoA synthetase (LACS9)
Identifier: 5.8.2.5
Parent bin: Lipid metabolism > lipid trafficking > endoplasmic reticulum-plastid lipid transfer
